Organism: Davidia involucrata
Source: MapMan bin assignment (PLAZA 5.0)

Subunit alpha (1):
Dinv24922

Subunit beta (2):
Dinv17227, Dinv11211

MapMan bin: Cellular respiration > pyruvate oxidation > mitochondrial pyruvate dehydrogenase complex > component E1 heterodimer
Identifier: 2.2.1.1
Parent bin: Cellular respiration > pyruvate oxidation > mitochondrial pyruvate dehydrogenase complex
Child terms with annotated genes: Cellular respiration > pyruvate oxidation > mitochondrial pyruvate dehydrogenase complex > component E1 heterodimer > subunit alpha (1); Cellular respiration > pyruvate oxidation > mitochondrial pyruvate dehydrogenase complex > component E1 heterodimer > subunit beta (2)
